Organism: Streptococcus thermophilus LMG 18311. Proteins placed by automatic annotation (unreviewed entries).

Member: purine-nucleoside phosphorylase (EC 2.4.2.1). Genes: punA (stu1117, Q5M485)
  a purine 2'-deoxy-D-ribonucleoside + phosphate = a purine nucleobase + 2-deoxy-alpha-D-ribose 1-phosphate [RHEA:36431]

Pathway: purine nucleoside salvage (purine metabolism) in Streptococcus thermophilus LMG 18311.
